choline biosynthesis I

Organism: Zea mays Oh7B
Source: MaizeGDB_E2P2_Oh7B E2P2 pathway table (computationally predicted pathway/genome database)

Reactions in order:
1. H+ + L-serine => ethanolamine + CO2 (EC 4.1.1; RXN-5641)
   no enzyme is linked to this step in the database
2. ethanolamine + ATP => H+ + O-phosphoethanolamine + ADP (EC 2.7.1.82; ETHANOLAMINE-KINASE-RXN)
   enzyme: ethanolamine kinase, encoded by Zm00038ab028490, Zm00038ab102240, Zm00038ab157900, Zm00038ab300670, Zm00038ab321500, Zm00038ab345390
3. S-adenosyl-L-methionine + O-phosphoethanolamine => H+ + S-adenosyl-L-homocysteine + N-methylethanolamine phosphate (EC 2.1.1.103; 2.1.1.103-RXN)
   enzyme: phosphoethanolamine N-methyltransferase, encoded by Zm00038ab047390, Zm00038ab111390, Zm00038ab150760, Zm00038ab158980, Zm00038ab225980, Zm00038ab301420, Zm00038ab349420, Zm00038ab354200, Zm00038ab369360, Zm00038ab376220
4. S-adenosyl-L-methionine + N-methylethanolamine phosphate => H+ + N-dimethylethanolamine phosphate + S-adenosyl-L-homocysteine (EC 2.1.1.103; RXN-5642)
   no enzyme is linked to this step in the database
5. S-adenosyl-L-methionine + N-dimethylethanolamine phosphate => H+ + phosphocholine + S-adenosyl-L-homocysteine (EC 2.1.1.103; RXN-5643)
   no enzyme is linked to this step in the database
6. phosphocholine + H2O => choline + phosphate (EC 3.1.3.75; RXN-5647; location: periplasm (sensu Gram-negative Bacteria))
   enzyme: phosphoethanolamine/phosphocholine phosphatase, encoded by Zm00038ab244470

Genes (17): Zm00038ab028490, Zm00038ab102240, Zm00038ab157900, Zm00038ab300670, Zm00038ab321500, Zm00038ab345390, Zm00038ab047390, Zm00038ab111390, Zm00038ab150760, Zm00038ab158980, Zm00038ab225980, Zm00038ab301420, Zm00038ab349420, Zm00038ab354200, Zm00038ab369360, Zm00038ab376220, Zm00038ab244470

Identifier: PWY-3385
Pathway class: Choline Biosynthesis
Linked pathways: phosphocholine -> choline biosynthesis III; choline -> glycine betaine biosynthesis III (plants)
Evidence in the reference record: computational
References: PMID 7748903

Summary (from the reference record of this pathway):
General information: Choline is a fundamental metabolite in plants because of its contribution to the synthesis of the membrane phospholipid phosphatidylcholine, which accounts for 40 to 60% of lipids in non-plastid plant membranes [PMID 12215503]. Choline is also a precursor for the formation of glycine betaine (glycine betaine biosynthesis III (plants)) in certain plants such as spinach, where this osmoprotectant is accumulated and confers also tolerance to salinity, drought, and other environmental stresses. In addition choline has been recognized as an essential nutrient for humans [PMID 11481443]. The choline biosynthetic pathway enables plants to decouple choline synthesis from lipid metabolism (Kennedy pathway - diacylglycerol and triacylglycerol biosynthesis) and provides them with the metabolic flexibility to adapt to environmental conditions where large and variable amounts of choline are beneficial for survival [PMID 11461929]. Pathway information: The first step in choline biosynthesis is the direct decarboxylation of serine to ethanolamine [PMID 11461929], which is catalyzed by a serine decarboxylase unique to plants [PMID 14634155]. Ethanolamine is widely recognized as the entrance compound to choline biosynthesis. The synthesis of choline from ethanolamine may take place at three parallel pathways, where three consecutive N-methylation steps are carried out either on free bases, phospho-bases, or phosphatidyl-bases [PMID 11481443]. Although choline biosynthesis accommodates different pathways in plants, most of them share the enzymatic step forming phosphoethanolamine. The N-methylation, catalyzed by the phosphoethanolamine N-methyltransferase (PEAMT), is considered to be the committing step exerting a major control over flux throughout the pathway. It has been demonstrated that the PEAMT of spinach catalyzes all three N-methylations necessary to yield phosphocholine. The confirmed intermediates of this pathway have been determined as monomethyl- and dimethylphosphoethanolamine [PMID 10799484]. However, Weretilnyk and coworkers [PMID 12228655] argued that the N-methylation of those three steps may be exercised by two different enzymes as they found a different behavior of the enzyme(s) in response to different light settings. The pathway displayed (methylation pathway) represents the main biosynthetic route as found in the chenopods family. The N-methylation may also occur species-specific on the free-base level or the phosphatidyl-base level as shown for soybean, castor bean and barley. Consequently, it has been assumed that the reactions embedded in the nucleotide and methylation pathways may be two characteristics of one overall phosphoaminoalcohol pathway for the formation of phosphatidylcholine in plants. The further metabolic fate of phosphocholine is also species-specific. Phosphocholine can either be directly dephosphorylated to release choline as observed in spinach [PMID 12232019] or incorporated into phosphatidylcholine with the subsequent release of choline, as in tobacco [PMID 10806254]. It has also been suggested that the hydrolization of sinapine yielding sinapic acid and cholin (sinapate ester biosynthesis) may contribute to the content of free choline in plants. The biosynthesis of choline appears to be regulated by a feedback response of phosphocholine inhibiting its own synthesis by decreasing N-methyltransferase (PEAMT) activities involved in the pathway [PMID 10799484]. Pre-growth of carrot and soybean suspension cells as well as Lemna paucicostata in choline enriched culture medium caused a significant decrease of methylated derivatives of phosphoethanolamine. In contrast, the activity of PEAMT was considerably increased when plants were exposed to salt stress [PMID 10799484] [PMID 12232019], which is consistent with the high demand for choline as osmoprotectant precursor in such plants.
